D-Amino acid metabolism - Actinotignum urinale
KEGG pathway auu00470
Organism: Actinotignum urinale (Prokaryotes > Bacteria > Actinomycetota > Actinotignum)
Derived from the reference map by orthology, which does not show that the pathway is active here.
Only part of this genome's gene assignments is listed here.
Class: Metabolism > Metabolism of other amino acids

[Reactions]
  L-Arginine <=> D-Arginine (R00567, EC 5.1.1.10). Catalysed by amino-acid racemase: CJ184_001095.
  L-Alanine <=> D-Alanine (R00401, EC 5.1.1.1). Catalysed by alanine racemase: alr (CJ184_004970).
  D-Alanine => D-Alanyl-D-alanine. ATP + 2 D-Alanine <=> ADP + Orthophosphate + D-Alanyl-D-alanine (R01150, EC 6.3.2.4). Catalysed by D-alanine-D-alanine ligase: CJ184_002905, CJ184_006050.
  L-Glutamine <=> D-Glutamine (R00579, EC 5.1.1.10). Catalysed by amino-acid racemase: CJ184_001095.
  D-Glutamate => UDP-N-acetylmuramoyl-L-alanyl-D-glutamate. ATP + UDP-N-acetylmuramoyl-L-alanine + D-Glutamate <=> ADP + Orthophosphate + UDP-N-acetylmuramoyl-L-alanyl-D-glutamate (R02783, EC 6.3.2.9). Catalysed by UDP-N-acetylmuramoylalanine--D-glutamate ligase: murD (CJ184_000585).
  L-Glutamate <=> D-Glutamate (R00260, EC 5.1.1.3). Catalysed by glutamate racemase: murI (CJ184_005905).
  L-Serine <=> D-Serine (R00589, EC 5.1.1.10). Catalysed by amino-acid racemase: CJ184_001095.
  D-Serine <=> Pyruvate. D-Serine <=> Pyruvate + Ammonia (R00221, EC 4.3.1.18). Catalysed by D-serine dehydratase: CJ184_002125.
  L-Ornithine <=> D-Ornithine (R00672, EC 5.1.1.10). Catalysed by amino-acid racemase: CJ184_001095.
  L-Cysteine <=> D-Cysteine (R00903, EC 5.1.1.10). Catalysed by amino-acid racemase: CJ184_001095.
  meso-2,6-Diaminoheptanedioate => L-Lysine. meso-2,6-Diaminoheptanedioate <=> L-Lysine + CO2 (R00451, EC 4.1.1.20). Catalysed by diaminopimelate decarboxylase: lysA (CJ184_001760).
  L-Lysine <=> D-Lysine (R00460, EC 5.1.1.10). Catalysed by amino-acid racemase: CJ184_001095.
